phosphatidylcholine biosynthesis I

Organism: Cicer arietinum ICC4958
Source: Carietinum_icc4958Cyc enzyme list, placed on PMN pathways by enzyme name (computationally predicted pathway/genome database)

Identifier: PWY3O-450
Synonyms: CDP-choline pathway; Kennedy pathway
Pathway class: Phosphatidylcholine Biosynthesis
Evidence in the reference record: author statement, computational
References: PMID 16807089

Summary (from the reference record of this pathway):
General Background Phosphatidylcholine is one of the major constituents of membrane phospholipids in eukaryotes (see superpathway of phospholipid biosynthesis II (plants)). It is also present in the membranes of some bacteria. The phosphatidylcholine biosynthetic pathways vary among different organisms. At least four alternative routes have been reported in plants (see 1-4 below, [PMID 16666397, 16666464, 11115895, 7998981, 15147879]). Additional routes were reported in animals and yeast (see 1 and 5 below, [PMID 438165, 16246068] and reviewed in [PMID 18204095, 17010666]) and bacteria (see 1, 5 and 6 below, [PMID 10858449, 14756787] and reviewed in [PMID 14663079, 20656373]). 1) The first pathway (depicted here) is a branch of the Kennedy pathway for the de novo biosynthesis of phosphatidylethanolamine (a phosphatidylethanolamine) and phosphatidylcholine (a phosphatidylcholine) in eukaryotes (reviewed in [PMID 20503434]) (see also phosphatidylethanolamine biosynthesis II). 2) The second pathway (phosphatidylcholine biosynthesis II) depends on three consecutive N-methylation steps that are carried out on phospho-bases, phosphoethanolamine, phospho-N-methylethanolamine, and phospho-N-dimethylethanolamine. 3) The third pathway (phosphatidylcholine biosynthesis III) depends on an initial N-methylation with phospho-base phosphoethanolamine, and followed by two downstream N-methylations on phosphatidyl-bases, phosphatidyl-N-methylethanolamine and phosphatidyl-N-dimethylethanolamine. In plants, phosphatidyl-N-methylethanolamine is believed to be derived from CDP-methylethanolamine, whereas in animals, it is a direct methylation product from phosphatidylethanolamine [PMID 438165]. 4) The fourth pathway (phosphatidylcholine biosynthesis IV) depends on two N-methylations with phospho-base phosphoethanolamine and phospho-N-methylethanolamine, followed by a downstream N-methylation on phosphatidyl-base phosphatidyl-N-dimethylethanolamine. 5) The fifth pathway (phosphatidylcholine biosynthesis V) depends on the direct conversion of the phosphatidyl-base phosphatidylethanolamine to phosphatidylcholine by successive methylations. 6) The sixth pathway (phosphatidylcholine biosynthesis VI) involves a one-step direct condensation of choline with CDP-diacylglycerol to form phosphatidylcholine by the bacterial enzyme phosphatidylcholine synthase (EC 2.7.8.24). About This Pathway This pathway depends on choline kinase and on the availability of choline. Animals obtain choline, an essential nutrient, primarily from the diet. They can also produce choline by conversion of phosphatidylethanolamine to phosphatidylcholine (see 5 above) followed by catabolism of phosphatidylcholine to choline (see pathway phospholipases) (reviewed in [PMID 18204095]). The yeast Saccharomyces cerevisiae also utilizes the pathway shown here, although the methylation pathway shown in phosphatidylcholine biosynthesis V is its primary pathway. In the pathway shown here, either exogenous choline is taken up by active transport, or endogenous choline can be obtained from phosphatidylcholine turnover (reviewed in [PMID 17010666, 16246068]). It is generally accepted that plants produce phosphatidylcholine via a mixed CDP-choline and methylation pathway (in [PMID 15147879]) (see pathway superpathway of phosphatidylcholine biosynthesis). Choline kinase activity has been reported from a number of plants such as Arabidopsis [PMID 15147879], soybean [PMID 8934624] and castor bean [PMID 2925673]. In Arabidopsis, this pathway is significant when the plants are under salt stress [PMID 2925673]. In addition, this pathway has been identified in the bacterium Treponema denticola [PMID 14756787].

Reaction steps:
1. choline + ATP => H+ + phosphocholine + ADP (EC 2.7.1.32; CHOLINE-KINASE-RXN)
   enzyme: choline kinase, encoded by Ca_19872, Ca_15185, Ca_10194
2. H+ + phosphocholine + CTP => CDP-choline + diphosphate (EC 2.7.7.15; 2.7.7.15-RXN)
   enzyme: CTP:phosphocholine cytidylyltransferase, encoded by Ca_13550, Ca_01683
3. a 1,2-diacyl-sn-glycerol + CDP-choline => a phosphatidylcholine + CMP + H+ (EC 2.7.8.2; RXN-5781)
   enzyme: diacylglycerol cholinephosphotransferase, encoded by Ca_06411, Ca_04674, Ca_12090

Genes (8): Ca_19872, Ca_15185, Ca_10194, Ca_13550, Ca_01683, Ca_06411, Ca_04674, Ca_12090
